A KEGG organism pathway
Organism: Pseudomonas asiatica (Prokaryotes > Bacteria > other Gammaproteobacteria > Pseudomonas)
Projected from a reference pathway through KEGG orthologs, so not all of it need apply to this organism.
Only part of this genome's gene assignments is listed here.

Reactions:
* Daidzin => Daidzein. Daidzin + H2O <=> Daidzein + beta-D-Glucose (R13051, EC 3.2.1.21). Catalysed by beta-glucosidase: bglX (LG197_28240).
* Genistin => Genistein. Genistin + H2O <=> Genistein + beta-D-Glucose (R13052, EC 3.2.1.21). Catalysed by beta-glucosidase: bglX.
* Isoquercitrin => Quercetin. Isoquercitrin + H2O <=> Quercetin + beta-D-Glucose (R13065, EC 3.2.1.21). Catalysed by beta-glucosidase: bglX.
* Naringenin 7-O-beta-D-glucoside => Naringenin. Naringenin 7-O-beta-D-glucoside + H2O <=> Naringenin + beta-D-Glucose (R13081, EC 3.2.1.21). Catalysed by beta-glucosidase: bglX.

The pathway described above: Degradation of flavonoids - Pseudomonas asiatica
KEGG pathway pasi00946
Class: Metabolism > Biosynthesis of other secondary metabolites

Flavonoids are polyphenolic compounds with the C6-C3-C6 skeleton structure. Natural flavonoids, including their O-glycoside and C-glycoside forms, are synthesized as plant secondary metabolites and thus ubiquitously found in foods of plant origin. Because of the potential health benefits of dietary flavonoids, there has been much interest in characterizing the involvement of gut microbiome and identifying key metabolites and their interactions. For example, equol metabolized from soy products is known to have estrogenic activity.
